L-lysine biosynthesis VI

Organism: Zea mays B97
Source: MaizeGDB_E2P2_B97 E2P2 pathway table (computationally predicted pathway/genome database)

Identifier: PWY-5097
Pathway class: L-lysine Biosynthesis
Evidence in the reference record: computational

Summary (from the reference record of this pathway):
Lysine biosynthesis in plants was thought to be identical to the prokaryotic DAP (diaminopimelate) pathway that uses N-succinylated intermediates [PMID 15652176] (See L-lysine biosynthesis I in MetaCyc). However the Arabidopsis genome does not contain a tetrahydrodipicolinate succinylase homolog catalyzing reaction EC 2.3.1.117. Further more, the Arabidopsis homologs of N-succinyldiaminopimelate-aminotransferase and N-succinyl-L-diaminopimelate desuccinylase, catalyzing the consequent steps 2.6.1.17 and 3.5.1.18, respectively, are not likely to function in lysine biosynthesis[PMID 15652176]. It suggested that plants may synthesize lysine via an enzyme that by pass the three reactions by directly converting tetrahydrodipicolinate to L,L-diaminopimelate. An recent article by Hudson and colleagues [PMID 16361515] indeed demonstrated that Arabidopsis has an functional L,L-diaminopimelate aminotransferase that fulfills the catalytic activity. In addition, this enzymatic activity was detected in several other plant species including soybean, spinach, and moss (P. patens) [PMID 16361515]. The Arabidopsis enzyme catalyzes a reversible reaction. Although the forward reaction towards lysine biosynthesis is unfavorable, the enzyme was shown to be involved in lysine biosynthesis under physiological conditions by functional complementation of the E.coli lysine biosynthesis double mutant of dapD and dapE. The first committed enzyme of lysine biosynthesis, dihydrodipicolinate synthase, is feedback regulated by lysine[PMID 8000011]. Its catalyzed reaction is the rate-limiting step for lysine biosynthesis. L,L-diaminopimelate aminotransferase may impose another regulation point of lysine biosynthesis. Using maize cultured embryo cells, it was shown that the overall rate of lysine synthesis is in the same range of the forward reaction catalyzed by L,L-diaminopimelate aminotransferase [PMID 16361515]. Lysine biosynthesis occurs within chloroplasts. No evidence exists for extra plastidic location of the pathway [PMID 15652176]. General Background Several pathways have been recognized in bacteria, most algae, fungi and higher plants for the biosynthesis of lysine. They are divided into two groups - the diaminopimelate (DAP) pathways, and the L-2-aminoadipate (AAA) pathways. In the pathways that belong to the DAP group, lysine is produced from aspartate (along with methionine, threonine and isoleucine). All of these pathways share the upper segments, which include the four steps required for conversion of L-aspartate to (S)-2,3,4,5-tetrahydrodipicolinate. They also share the last step, which is the conversion of the intermediate meso-diaminopimelate (D,L-DAP, or meso-DAP) to lysine. However, these pathways differ in the routes leading from (S)-2,3,4,5-tetrahydrodipicolinate to meso-diaminopimelate. The four variations include: (I) the succinylase variant (see L-lysine biosynthesis I), which involves succinylated intermediates. In this route (S)-2,3,4,5-tetrahydrodipicolinate is coverted to meso-diaminopimelate in four enzymatic steps. (II) the acetylase variant (see L-lysine biosynthesis II), which involves acetylated intermediates. This route also involves four enzymatic steps for the conversion of (S)-2,3,4,5-tetrahydrodipicolinate to meso-diaminopimelate. (III) the dehydrogenase variant (see L-lysine biosynthesis III), in which (S)-2,3,4,5-tetrahydrodipicolinate is converted to meso-diaminopimelate in a single enzymatic step. (IV) the diaminopimelate-aminotransferase variant (see L-lysine biosynthesis VI), in which (S)-2,3,4,5-tetrahydrodipicolinate is converted to meso-diaminopimelate in two steps. (VI) the L,L-diaminopimelate aminotransferase variant (this pathway), in which (S)-2,3,4,5-tetrahydrodipicolinate is converted to L,L-diaminopimelate in a single step. In addition to lysine, the pathways in this group also produce meso-DAP, which is an important metabolite on its own (for example, as a constituent of bacterial cell wall peptidoglycan). The two other pathways belong to the L-2-aminoadipate group. They are found in organisms that have no requirement for meso-DAP, as it is not a component of their cell walls. These pathways also share the first segments, leading to the synthesis of the intermediate α-aminoadipate. However, in yeast and fungi, as well as Euglena, the pathway continues with the key enzyme α-aminoadipate reductase, leading to the intermediate saccharopine (see L-lysine biosynthesis IV), while in prokaryotes the pathway continues in a path similar to bacterial arginine biosynthesis (see L-lysine biosynthesis V). Most of the bacteria which have been investigated in detail appear to utilize only one of these pathways [PMID 1906065]. A few exceptions include Paenibacillus macerans, in which variants (II) and (III) seem to coexist, and Corynebacterium glutamicum, in which variant (I) and (III) coexist [PMID 1906065]. Lysine is one of the 10 essential amino acids that mammals are unable to synthesize, and must therefore acquire in their diets.

Steps:
1. L-aspartate + ATP => L-aspartyl-4-phosphate + ADP (EC 2.7.2.4; ASPARTATEKIN-RXN)
   enzyme: aspartate kinase, encoded by Zm00018ab066730, Zm00018ab097270, Zm00018ab099880, Zm00018ab147170, Zm00018ab183720, Zm00018ab277300, Zm00018ab323680, Zm00018ab436120
2. L-aspartyl-4-phosphate + NADPH + H+ <=> L-aspartate 4-semialdehyde + phosphate + NADP+ (EC 1.2.1.11; ASPARTATE-SEMIALDEHYDE-DEHYDROGENASE-RXN)
   enzyme: aspartate-semialdehyde dehydrogenase, encoded by Zm00018ab222810
3. pyruvate + L-aspartate 4-semialdehyde => (2S,4S)-4-hydroxy-2,3,4,5-tetrahydrodipicolinate + H2O + H+ (EC 4.3.3.7; DIHYDRODIPICSYN-RXN)
   enzyme: 4-hydroxy-tetrahydrodipicolinate synthase, encoded by Zm00018ab075400, Zm00018ab238280, Zm00018ab407390
4. (2S,4S)-4-hydroxy-2,3,4,5-tetrahydrodipicolinate + NAD(P)H + H+ => (S)-2,3,4,5-tetrahydrodipicolinate + NAD(P)+ + H2O (EC 1.17.1.8; RXN-14014)
   enzyme: 4-hydroxy-tetrahydrodipicolinate reductase, encoded by Zm00018ab001320, Zm00018ab182270, Zm00018ab417480
5. (S)-2,3,4,5-tetrahydrodipicolinate + L-glutamate + H2O + H+ <=> L,L-diaminopimelate + 2-oxoglutarate (EC 2.6.1.83; RXN-7737)
   enzyme: LL-diaminopimelate aminotransferase, encoded by Zm00018ab008500, Zm00018ab014720, Zm00018ab415220
6. L,L-diaminopimelate => meso-diaminopimelate (EC 5.1.1.7; DIAMINOPIMEPIM-RXN)
   enzyme: diaminopimelate epimerase, encoded by Zm00018ab030510, Zm00018ab141170
7. meso-diaminopimelate + H+ => L-lysine + CO2 (EC 4.1.1.20; DIAMINOPIMDECARB-RXN)
   enzyme: diaminopimelate decarboxylase, encoded by Zm00018ab169710, Zm00018ab311500, Zm00018ab403180, Zm00018ab426050

Genes (24): Zm00018ab066730, Zm00018ab097270, Zm00018ab099880, Zm00018ab147170, Zm00018ab183720, Zm00018ab277300, Zm00018ab323680, Zm00018ab436120, Zm00018ab222810, Zm00018ab075400, Zm00018ab238280, Zm00018ab407390, Zm00018ab001320, Zm00018ab182270, Zm00018ab417480, Zm00018ab008500, Zm00018ab014720, Zm00018ab415220, Zm00018ab030510, Zm00018ab141170, Zm00018ab169710, Zm00018ab311500, Zm00018ab403180, Zm00018ab426050
